(R)-pantothenate biosynthesis in Thalassoglobus polymorphus

Class: Cofactor biosynthesis. Proteins placed by automatic annotation (unreviewed entries).

Sub-pathway: (R)-pantoate from 3-methyl-2-oxobutanoate
Step 1 of 2: 3-methyl-2-oxobutanoate hydroxymethyltransferase (EC 2.1.2.11). Genes: panB (Mal48_28460, A0A517QPT6)
  (6R)-5,10-methylene-5,6,7,8-tetrahydrofolate + 3-methyl-2-oxobutanoate + H2O = 2-dehydropantoate + (6S)-5,6,7,8-tetrahydrofolate [RHEA:11824]

Sub-pathway: beta-alanine from L-aspartate
Step 1 of 1: aspartate 1-decarboxylase (EC 4.1.1.11). Genes: panD (Mal48_33790, A0A517QR85)
  L-aspartate + H(+) = beta-alanine + CO2 [RHEA:19497]

Sub-pathway: (R)-pantothenate from (R)-pantoate and beta-alanine
Step 1 of 1: pantoate--beta-alanine ligase (AMP-forming) (EC 6.3.2.1). Genes: panC (Mal48_05670, A0A517QIB0)
  (R)-pantoate + beta-alanine + ATP = (R)-pantothenate + AMP + diphosphate + H(+) [RHEA:10912]
